A KEGG organism pathway
Organism: Staphylococcus pseudintermedius HKU10-03 (Prokaryotes > Bacteria > Bacilli > Staphylococcus)
Genes are placed on KEGG's reference pathway by orthology. The organism may not use every step.

Reactions:
  Sulfatide => Galactosylceramide. Sulfatide + H2O <=> Galactosylceramide + Sulfate (R04856, EC 3.1.6.1). Catalysed by arylsulfatase: SPSINT_0710.
  Lactosylceramide => Glucosylceramide. Lactosylceramide + H2O <=> Glucosylceramide + D-Galactose (R03355, EC 3.2.1.23). Catalysed by beta-galactosidase: SPSINT_2247.
  Gangliotriaosylceramide-II3 sulfate => Lactosylceramide sulfate. Gangliotriaosylceramide-II3 sulfate + H2O <=> Lactosylceramide sulfate + N-Acetyl-D-galactosamine (R12963, EC 3.2.1.52). Catalysed by hexosaminidase: SPSINT_2335.
  GM4 => Galactosylceramide. Galactosylceramide + N-Acetylneuraminate <=> GM4 + H2O (R04018, EC 3.2.1.18). Catalysed by sialidase-1: SPSINT_0694.
  Globoside => alpha-D-Galactosyl-(1->4)-beta-D-galactosyl-(1->4)-beta-D-glucosyl-(1<->1)-ceramide. alpha-D-Galactosyl-(1->4)-beta-D-galactosyl-(1->4)-beta-D-glucosyl-(1<->1)-ceramide + N-Acetyl-D-galactosamine <=> Globoside + H2O (R04184, EC 3.2.1.52). Catalysed by hexosaminidase: SPSINT_2335.
  N-Acetyl-D-galactosaminyl-(N-acetylneuraminyl)-D-galactosyl-D-glucosylceramide => GM3. N-Acetyl-D-galactosaminyl-(N-acetylneuraminyl)-D-galactosyl-D-glucosylceramide + H2O <=> GM3 + N-Acetyl-D-galactosamine (R04586, EC 3.2.1.52). Catalysed by hexosaminidase: SPSINT_2335.
  GM3 => Lactosylceramide. Lactosylceramide + N-Acetylneuraminate <=> GM3 + H2O (R03491, EC 3.2.1.18). Catalysed by sialidase-1: SPSINT_0694.
  GA2 => Lactosylceramide. GA2 + H2O <=> Lactosylceramide + N-Acetyl-D-galactosamine (R03492, EC 3.2.1.52). Catalysed by hexosaminidase: SPSINT_2335.

Compounds on the reference map, across all species:
L-Serine; Palmitoyl-CoA; N-Acylsphingosine; Sphingosine; Ethanolamine phosphate; Sphingomyelin; Sphinganine; Sphinganine 1-phosphate; Glucosylceramide; Lactosylceramide; Psychosine; Galactosylceramide; 3-Dehydrosphinganine; Ceramide 1-phosphate; D-Glucosylsphingosine; Globoside; Lactosylceramide sulfate; Sphingosyl-phosphocholine; GM3; alpha-D-Galactosyl-(1->4)-beta-D-galactosyl-(1->4)-beta-D-glucosyl-(1<->1)-ceramide; N-Acetyl-D-galactosaminyl-(N-acetylneuraminyl)-D-galactosyl-D-glucosylceramide; D-Galactosyl-N-acetyl-D-galactosaminyl-(N-acetylneuraminyl)-D-galactosyl-D-glucosylceramide; Ceramide 2-aminoethylphosphonate; Ceramide phosphoethanolamine; Sphingosine 1-phosphate; Sulfatide; Digalactosylceramide; Digalactosylceramide sulfate; GM4; GA2; GA1; Dihydroceramide; Phytosphingosine; Phytoceramide; Gangliotriaosylceramide-II3 sulfate

The pathway described above: Sphingolipid metabolism - Staphylococcus pseudintermedius HKU10-03
KEGG pathway ssd00600
Class: Metabolism > Lipid metabolism

Related pathways:
  Glycine, serine and threonine metabolism
